Pathway: N-Glycan biosynthesis - Dipodomys spectabilis (banner-tailed kangaroo rat)
KEGG pathway dsp00510
Organism: Dipodomys spectabilis (banner-tailed kangaroo rat) (Eukaryotes > Animals > Mammals > Rodents)
Derived from the reference map by orthology, which does not show that the pathway is active here.
Class: Metabolism > Glycan biosynthesis and metabolism

## N-glycan precursor biosynthesis (module M00055, complete in this genome)
Step 1: Dolichyl phosphate => N-Acetyl-D-glucosaminyldiphosphodolichol. UDP-N-acetyl-alpha-D-glucosamine + Dolichyl phosphate <=> UMP + N-Acetyl-D-glucosaminyldiphosphodolichol (R05969, EC 2.7.8.15). Catalysed by UDP-N-acetylglucosamine--dolichyl-phosphate N-acetylglucosaminephosphotransferase: Dpagt1 (122110318).
Step 2: N-Acetyl-D-glucosaminyldiphosphodolichol => N,N'-Chitobiosyldiphosphodolichol. UDP-N-acetyl-D-glucosamine + N-Acetyl-D-glucosaminyldiphosphodolichol <=> UDP + N,N'-Chitobiosyldiphosphodolichol (R05970, EC 2.4.1.141). Catalysed by beta-1,4-N-acetylglucosaminyltransferase: Alg13 (122116381), 122123244; beta-1,4-N-acetylglucosaminyltransferase: Alg14 (122107678).
Step 3: N,N'-Chitobiosyldiphosphodolichol => (GlcNAc)2 (Man)1 (PP-Dol)1. GDP-D-mannose + N,N'-Chitobiosyldiphosphodolichol <=> GDP + G00003 (R05972, EC 2.4.1.142). Catalysed by beta-1,4-mannosyltransferase: Alg1 (122123868).
Step 4: (GlcNAc)2 (Man)1 (PP-Dol)1 => (GlcNAc)2 (Man)2 (PP-Dol)1. GDP-D-mannose + G00003 <=> GDP + G00004 (R05973, EC 2.4.1.132). Catalysed by alpha-1,3/alpha-1,6-mannosyltransferase: Alg2 (122121584).
Step 5: (GlcNAc)2 (Man)2 (PP-Dol)1 => (GlcNAc)2 (Man)3 (PP-Dol)1. GDP-D-mannose + G00004 <=> GDP + G00005 (R06238, EC 2.4.1.257). Catalysed by alpha-1,3/alpha-1,6-mannosyltransferase: Alg2.
Step 6: (GlcNAc)2 (Man)3 (PP-Dol)1 => (GlcNAc)2 (Man)4 (PP-Dol)1. G00005 + GDP-D-mannose <=> G10526 + GDP (R06127, EC 2.4.1.131). Catalysed by alpha-1,2-mannosyltransferase: Alg11 (122112640).
Step 7: (GlcNAc)2 (Man)4 (PP-Dol)1 => (GlcNAc)2 (Man)5 (PP-Dol)1. G10526 + GDP-D-mannose <=> G00006 + GDP (R06128, EC 2.4.1.131). Catalysed by alpha-1,2-mannosyltransferase: Alg11.
Step 8: (GlcNAc)2 (Man)5 (PP-Dol)1 => (GlcNAc)2 (Man)6 (PP-Dol)1. Dolichyl phosphate D-mannose + G00006 <=> Dolichyl phosphate + G10595 (R06258, EC 2.4.1.258). Catalysed by alpha-1,3-mannosyltransferase: Alg3 (122098318).
Step 9: (GlcNAc)2 (Man)6 (PP-Dol)1 => (GlcNAc)2 (Man)7 (PP-Dol)1. Dolichyl phosphate D-mannose + G10595 <=> Dolichyl phosphate + G10596 (R06259, EC 2.4.1.259). Catalysed by alpha-1,2-mannosyltransferase: Alg9 (122110284).
Step 10: (GlcNAc)2 (Man)7 (PP-Dol)1 => (GlcNAc)2 (Man)8 (PP-Dol)1. Dolichyl phosphate D-mannose + G10596 <=> Dolichyl phosphate + G10597 (R06260, EC 2.4.1.260). Catalysed by alpha-1,6-mannosyltransferase: Alg12 (122123645).
Step 11: (GlcNAc)2 (Man)8 (PP-Dol)1 => (GlcNAc)2 (Man)9 (PP-Dol)1. Dolichyl phosphate D-mannose + G10597 <=> Dolichyl phosphate + G00007 (R06261, EC 2.4.1.261). Catalysed by alpha-1,2-mannosyltransferase: Alg9.
Step 12: From the substrate of step 1: Dolichyl phosphate => Dolichyl beta-D-glucosyl phosphate. UDP-glucose + Dolichyl phosphate <=> UDP + Dolichyl beta-D-glucosyl phosphate (R01005, EC 2.4.1.117). Catalysed by dolichyl-phosphate beta-glucosyltransferase: Alg5 (122112856).
Step 13: Dolichyl beta-D-glucosyl phosphate + (GlcNAc)2 (Man)9 (PP-Dol)1 => (Glc)1 (GlcNAc)2 (Man)9 (PP-Dol)1. Dolichyl D-glucosyl phosphate + G00007 <=> Dolichyl phosphate + G10598 (R06262, EC 2.4.1.267). Catalysed by alpha-1,3-glucosyltransferase: Alg6 (122111752).
Step 14: (Glc)1 (GlcNAc)2 (Man)9 (PP-Dol)1 => (Glc)2 (GlcNAc)2 (Man)9 (PP-Dol)1. Dolichyl D-glucosyl phosphate + G10598 <=> Dolichyl phosphate + G10599 (R06263, EC 2.4.1.265). Catalysed by alpha-1,3-glucosyltransferase: Alg8 (122116129).
Step 15: (Glc)2 (GlcNAc)2 (Man)9 (PP-Dol)1 => (Glc)3 (GlcNAc)2 (Man)9 (PP-Dol)1. Dolichyl D-glucosyl phosphate + G10599 <=> Dolichyl phosphate + G00008 (R06264, EC 2.4.1.256). Catalysed by alpha-1,2-glucosyltransferase: Alg10 (122106278).

## N-glycan biosynthesis, complex type (module M00075, complete in this genome)
Step 1: (GlcNAc)3 (Man)5 (Asn)1 => (GlcNAc)3 (Man)3 (Asn)1. G00013 + 2 H2O <=> G00014 + 2 alpha-D-Mannose (R05984, EC 3.2.1.114). Catalysed by alpha-mannosidase II: Man2a2 (122099994), Man2a1 (122118070).
Step 2: (GlcNAc)3 (Man)3 (Asn)1 => (GlcNAc)4 (Man)3 (Asn)1. UDP-N-acetyl-D-glucosamine + G00014 <=> UDP + G00015 (R05985, EC 2.4.1.143). Catalysed by alpha-1,6-mannosyl-glycoprotein beta-1,2-N-acetylglucosaminyltransferase: Mgat2 (122106456).
Step 3: (GlcNAc)4 (Man)3 (Asn)1 => (GlcNAc)5 (Man)3 (Asn)1. UDP-N-acetyl-D-glucosamine + G00015 <=> UDP + G00019 (R05986, EC 2.4.1.144). Catalysed by beta-1,4-mannosyl-glycoprotein beta-1,4-N-acetylglucosaminyltransferase: Mgat3 (122123556).
Step 4: From the product of step 2: (GlcNAc)4 (Man)3 (Asn)1 => (GlcNAc)5 (Man)3 (Asn)1. UDP-N-acetyl-D-glucosamine + G00015 <=> UDP + G00020 (R05987, EC 2.4.1.145). Catalysed by alpha-1,3-mannosylglycoprotein beta-1,4-N-acetylglucosaminyltransferase A/B: Mgat4b (122115438), Mgat4a (122121303), Mgat4d (122127159).
Step 5: (GlcNAc)5 (Man)3 (Asn)1 => (GlcNAc)6 (Man)3 (Asn)1. UDP-N-acetyl-D-glucosamine + G00020 <=> UDP + G00021 (R05991, EC 2.4.1.155). Catalysed by alpha-1,3(6)-mannosylglycoprotein beta-1,6-N-acetyl-glucosaminyltransferase: Mgat5 (122110739); mannosyl alpha-1,6-glycoprotein beta-1,6-N-acetyl-glucosaminyltransferase, isozyme B: Mgat5b (122094929).
Step 6: (GlcNAc)6 (Man)3 (Asn)1 => (GlcNAc)7 (Man)3 (Asn)1. UDP-N-acetyl-D-glucosamine + G00021 <=> UDP + G00022 (R05992, EC 2.4.1.201). Catalysed by alpha-1,3-mannosylglycoprotein beta-1,4-N-acetylglucosaminyltransferase C: Mgat4c (122119207).
Step 7: From the product of step 2: (GlcNAc)4 (Man)3 (Asn)1 => Core fucose. GDP-L-fucose + G00015 <=> GDP + Core fucose (R05988, EC 2.4.1.68). Catalysed by glycoprotein 6-alpha-L-fucosyltransferase: Fut8 (122117982).
Step 8: Core fucose => (Gal)2 (GlcNAc)4 (LFuc)1 (Man)3 (Asn)1. 2 UDP-D-galactose + Core fucose <=> 2 UDP + G00017 (R05989, EC 2.4.1.38). Catalysed by beta-1,4-galactosyltransferase 1: B4galt1 (122121438); beta-1,4-galactosyltransferase 2: B4galt2 (122106950); beta-1,4-galactosyltransferase 3: B4galt3 (122109188).
Step 9: (Gal)2 (GlcNAc)4 (LFuc)1 (Man)3 (Asn)1 => DS 3. 2 CMP-N-acetylneuraminate + G00017 <=> 2 CMP + DS 3 (R05990, EC 2.4.3.1). Catalysed by beta-galactoside alpha-2,6-sialyltransferase (sialyltransferase 1): St6gal1 (122098101).

## N-glycan precursor trimming (module M00073, complete in this genome)
Step 1: (Glc)3 (GlcNAc)2 (Man)9 (Asn)1 => (Glc)2 (GlcNAc)2 (Man)9 (Asn)1. H2O + G00009 <=> beta-D-Glucose + G00171 (R05979, EC 3.2.1.106). Catalysed by mannosyl-oligosaccharide glucosidase: Mogs (122125223).
Step 2: (Glc)2 (GlcNAc)2 (Man)9 (Asn)1 => (Glc)1 (GlcNAc)2 (Man)9 (Asn)1. H2O + G00171 <=> D-Glucose + G00010 (R05980, EC 3.2.1.207). Catalysed by mannosyl-oligosaccharide alpha-1,3-glucosidase: Ganab (122104853).
Step 3: (Glc)1 (GlcNAc)2 (Man)9 (Asn)1 => (GlcNAc)2 (Man)9 (Asn)1. H2O + G00010 <=> D-Glucose + G00011 (R05981, EC 3.2.1.207). Catalysed by mannosyl-oligosaccharide alpha-1,3-glucosidase: Ganab.
Step 4: (GlcNAc)2 (Man)9 (Asn)1 => (GlcNAc)2 (Man)8 (Asn)1. H2O + G00011 <=> D-Mannose + G10694 (R06722, EC 3.2.1.209). Catalysed by endoplasmic reticulum Man9GlcNAc2 1,2-alpha-mannosidase: Man1b1 (122099726).
Step 5: (GlcNAc)2 (Man)8 (Asn)1 => (GlcNAc)2 (Man)5 (Asn)1. G10694 + 3 H2O <=> G00012 + 3 D-Mannose (R12479, EC 3.2.1.113). Catalysed by mannosyl-oligosaccharide alpha-1,2-mannosidase: Man1a1 (122096672), Man1c1 (122115279), Man1a2 (122118324).

## Further reactions
  (Glc)3 (GlcNAc)2 (Man)9 (PP-Dol)1 + Protein asparagine => Dolichyl diphosphate + (Glc)3 (GlcNAc)2 (Man)9 (Asn)1. Protein asparagine + G00008 <=> Dolichyl diphosphate + G00009 (R05976, EC 2.4.99.18). Catalysed by dolichyl-diphosphooligosaccharide---protein glycosyltransferase subunit 4: Ost4 (122122481); dolichyl-diphosphooligosaccharide---protein glycosyltransferase: Stt3b (122096151), Stt3a (122104228); dolichyl-diphosphooligosaccharide---protein glycosyltransferase subunit 1 (ribophorin I): Rpn1 (122099839); dolichyl-diphosphooligosaccharide---protein glycosyltransferase subunit 2 (ribophorin II): Rpn2 (122120251); dolichyl-diphosphooligosaccharide---protein glycosyltransferase subunit DAD1/OST2: Dad1 (122113450); dolichyl-diphosphooligosaccharide---protein glycosyltransferase subunit DDOST/WBP1: Ddost (122115151); dolichyl-diphosphooligosaccharide---protein glycosyltransferase subunit MAGT1/TUSC3: Magt1 (122097651), Tusc3 (122127302); oligosaccharyltransferase complex subunit OSTC: Ostc (122127202); transmembrane protein 258: Tmem258 (122105022), 122119355, 122119356; dolichyl-diphosphooligosaccharide--protein glycosyltransferase subunit KCP2: Krtcap2 (122109434).
  Dolichol => Dolichyl phosphate. CTP + Dolichol <=> CDP + Dolichyl phosphate (R01018, EC 2.7.1.108). Catalysed by dolichol kinase: Dolk (122108941).
  GDP-mannose + Dolichyl phosphate => Dolichyl phosphate D-mannose. GDP-mannose + Dolichyl phosphate <=> GDP + Dolichyl phosphate D-mannose (R01009, EC 2.4.1.83). Catalysed by dolichol-phosphate mannosyltransferase: Dpm1 (122124627); dolichol phosphate-mannose biosynthesis regulatory protein: Dpm2 (122108969); dolichol-phosphate mannosyltransferase subunit 3: Dpm3 (122109526).
  (GlcNAc)2 (Man)5 (Asn)1 => (GlcNAc)3 (Man)5 (Asn)1. UDP-N-acetyl-D-glucosamine + G00012 <=> UDP + G00013 (R05983, EC 2.4.1.101). Catalysed by alpha-1,3-mannosyl-glycoprotein beta-1,2-N-acetylglucosaminyltransferase: Mgat1 (122115414).
  Dolichyl diphosphate => Dolichyl phosphate. Dolichyl diphosphate + H2O <=> Dolichyl phosphate + Orthophosphate (R01004, EC 3.6.1.43). Catalysed by dolichyldiphosphatase: Dolpp1 (122109079).
  Polyprenol => Dolichol. Dolichol + NADP+ <=> Polyprenol + NADPH + H+ (R12299, EC 1.3.1.94). Catalysed by 3-oxo-5-alpha-steroid 4-dehydrogenase 3 / polyprenol reductase: Srd5a3 (122106914).
  ditrans,polycis-Polyprenal => Dolichal. Dolichal + NADP+ <=> ditrans,polycis-Polyprenal + NADPH + H+ (R13444, EC 1.3.1.94). Catalysed by 3-oxo-5-alpha-steroid 4-dehydrogenase 3 / polyprenol reductase: Srd5a3.

## Interactions and regulation (reference wiring, genes placed by orthology)
  Man1b1 is linked to Man1a1/Man1c1/Man1a2 (relation type not given).
  Man1a1/Man1c1/Man1a2 is linked to Mgat1 (relation type not given).

## Other genes on the map
  St6gal2 (122121380): beta-galactoside alpha-2,6-sialyltransferase 2 [K00779; EC 2.4.3.1]

## Modules complete in this genome
  N-glycan precursor biosynthesis (M00055)
  N-glycosylation by oligosaccharyltransferase (M00072)
  N-glycan precursor trimming (M00073)
  N-glycan biosynthesis, complex type (M00075)
